Biotin metabolism - Actibacterium sp. EMB200-NS6
KEGG pathway con00780
Organism: Actibacterium sp. EMB200-NS6 (Prokaryotes > Bacteria > Alphaproteobacteria > Actibacterium)
Genes are placed on KEGG's reference pathway by orthology. The organism may not use every step.
Only part of this genome's gene assignments is listed here.
Class: Metabolism > Metabolism of cofactors and vitamins

Pimeloyl-ACP biosynthesis, BioC-BioH pathway, malonyl-ACP => pimeloyl-ACP (module M00572, partly present):
1) Malonyl-[acyl-carrier protein] => Malonyl-[acp] methyl ester. Reaction R09543.
2) Malonyl-[acp] methyl ester => 3-Ketoglutaryl-[acp] methyl ester. Malonyl-[acp] methyl ester + Malonyl-[acyl-carrier protein] <=> 3-Ketoglutaryl-[acp] methyl ester + CO2 + Acyl-carrier protein (R10115, EC 2.3.1.179, 2.3.1.41). Catalysed by 3-oxoacyl-[acyl-carrier-protein] synthase I: TQ29_03665; 3-oxoacyl-[acyl-carrier-protein] synthase II: TQ29_08090.
3) 3-Ketoglutaryl-[acp] methyl ester => 3-Hydroxyglutaryl-[acp] methyl ester. 3-Ketoglutaryl-[acp] methyl ester + NADPH + H+ <=> 3-Hydroxyglutaryl-[acp] methyl ester + NADP+ (R10116, EC 1.1.1.100). Catalysed by 3-oxoacyl-[acyl-carrier protein] reductase: TQ29_04270, TQ29_08080.
4) 3-Hydroxyglutaryl-[acp] methyl ester => Enoylglutaryl-[acp] methyl ester. 3-Hydroxyglutaryl-[acp] methyl ester <=> Enoylglutaryl-[acp] methyl ester + H2O (R10117, EC 4.2.1.59). Catalysed by 3-hydroxyacyl-[acyl-carrier-protein] dehydratase: TQ29_08570.
5) Enoylglutaryl-[acp] methyl ester => Glutaryl-[acp] methyl ester. Enoylglutaryl-[acp] methyl ester + NADPH + H+ <=> Glutaryl-[acp] methyl ester + NADP+ (R10118, EC 1.3.1.10). Catalysed by enoyl-[acyl-carrier protein] reductase I: TQ29_03660, TQ29_04445, TQ29_10540.
6) Glutaryl-[acp] methyl ester => 3-Ketopimeloyl-[acp] methyl ester. Glutaryl-[acp] methyl ester + Malonyl-[acyl-carrier protein] <=> 3-Ketopimeloyl-[acp] methyl ester + CO2 + Acyl-carrier protein (R10119, EC 2.3.1.179, 2.3.1.41). Catalysed by 3-oxoacyl-[acyl-carrier-protein] synthase I: TQ29_03665; 3-oxoacyl-[acyl-carrier-protein] synthase II: TQ29_08090.
7) 3-Ketopimeloyl-[acp] methyl ester => 3-Hydroxypimeloyl-[acp] methyl ester. 3-Ketopimeloyl-[acp] methyl ester + NADPH + H+ <=> 3-Hydroxypimeloyl-[acp] methyl ester + NADP+ (R10120, EC 1.1.1.100). Catalysed by 3-oxoacyl-[acyl-carrier protein] reductase: TQ29_04270, TQ29_08080.
8) 3-Hydroxypimeloyl-[acp] methyl ester => Enoylpimeloyl-[acp] methyl ester. 3-Hydroxypimeloyl-[acp] methyl ester <=> Enoylpimeloyl-[acp] methyl ester + H2O (R10121, EC 4.2.1.59). Catalysed by 3-hydroxyacyl-[acyl-carrier-protein] dehydratase: TQ29_08570.
9) Enoylpimeloyl-[acp] methyl ester => Pimeloyl-[acyl-carrier protein] methyl ester. Enoylpimeloyl-[acp] methyl ester + NADPH + H+ <=> Pimeloyl-[acyl-carrier protein] methyl ester + NADP+ (R10122, EC 1.3.1.10). Catalysed by enoyl-[acyl-carrier protein] reductase I: TQ29_03660, TQ29_04445, TQ29_10540.
10) Pimeloyl-[acyl-carrier protein] methyl ester => Pimeloyl-[acyl-carrier protein]. Reaction R09725.

Further reactions:
Biotin => Biotinyl-5'-AMP. ATP + Biotin <=> Diphosphate + Biotinyl-5'-AMP (R01074, EC 6.3.4.15). Catalysed by BirA family transcriptional regulator, biotin operon repressor / biotin---[acetyl-CoA-carboxylase] ligase: TQ29_06415.
Biotinyl-5'-AMP => Holo-[carboxylase]. Biotinyl-5'-AMP + Apo-[carboxylase] <=> AMP + Holo-[carboxylase] (R05145, EC 6.3.4.15). Catalysed by BirA family transcriptional regulator, biotin operon repressor / biotin---[acetyl-CoA-carboxylase] ligase: TQ29_06415.
